Organism: Acetivibrio ethanolgignens. Proteins placed by automatic annotation (unreviewed entries).

Sub-pathway: alpha-ribazole from 5,6-dimethylbenzimidazole
Step 1 of 2: nicotinate-nucleotide--dimethylbenzimidazole phosphoribosyltransferase (EC 2.4.2.21). Genes: ASU35_09370 (A0A0V8QG00)
  5,6-dimethylbenzimidazole + nicotinate beta-D-ribonucleotide = alpha-ribazole 5'-phosphate + nicotinate + H(+) [RHEA:11196]

Pathway: alpha-ribazole biosynthesis (nucleoside biosynthesis) in Acetivibrio ethanolgignens.
